A KEGG organism pathway
Organism: Trichophyton benhamiae (Eukaryotes > Fungi > Ascomycetes > Eurotiomycetes)
The steps and any description are KEGG's general ones. This genome's genes are matched to them by orthology.

Genes:
- ARB_02799: hypothetical protein [K18723]
- ARB_05768: hypothetical protein [K18655; EC 5.6.2.7]
- ARB_05735: hypothetical protein [K14298]
- ARB_02588: hypothetical protein [K14298]
- ARB_02296: hypothetical protein [K14297]
- ARB_06601: hypothetical protein [K14319]
- ARB_02664: hypothetical protein [K14004]
- ARB_02843: nuclear pore complex protein Nup107, putative [K14301]
- ARB_02622: nuclear pore complex subunit Nup133, putative [K14300]
- ARB_01332: hypothetical protein [K14299]
- ARB_02528: hypothetical protein [K25129]
- ARB_00305: hypothetical protein [K14306]
- ARB_02768: nucleoporin NUP49/NSP49, putative [K14307]
- ARB_03152: hypothetical protein [K14308]
- ARB_03386: hypothetical protein [K14310]
- ARB_06686: nucleoporin (Nup184), putative [K14311]
- ARB_01127: hypothetical protein [K14312]
- ARB_06024: hypothetical protein [K14309]
- ARB_01599: hypothetical protein [K14315]
- ARB_02560: hypothetical protein [K18725]
- ARB_06806: hypothetical protein [K18724]
- ARB_04759: hypothetical protein [K20724]
- ARB_07453: hypothetical protein [K09291]
- ARB_03200: hypothetical protein [K15042]
- ARB_02144: hypothetical protein [K14293]
- ARB_02118: hypothetical protein [K18752]
- ARB_01123: hypothetical protein [K15436]
- ARB_05355: hypothetical protein [K20221]
- ARB_00015: hypothetical protein [K20222]
- ARB_05116: hypothetical protein [K20223]
- ARB_07411: hypothetical protein [K20224]
- ARB_04468: hypothetical protein [K25201]
- ARB_02599: hypothetical protein [K14290]
- ARB_07572: hypothetical protein [K18423]
- ARB_01285: hypothetical protein [K14288]
- ARB_04686: hypothetical protein [K14289]
- ARB_07546: RAN small monomeric GTPase (Ran), putative [K07936]
- ARB_05700: hypothetical protein [K03231]
- ARB_04290: hypothetical protein [K12882]
- ARB_03266: hypothetical protein [K07562]
- ARB_00312: transformer-SR ribonucleoprotein, putative [K12876]
- ARB_02825: hypothetical protein [K12877]
- ARB_06798: hypothetical protein [K13025; EC 5.6.2.7]
- ARB_06670: hypothetical protein [K12881]
- ARB_01710: hypothetical protein [K12881]
- ARB_06689: hypothetical protein [K14326; EC 5.6.2.5, 5.6.2.3]
- ARB_04754: hypothetical protein [K14327]
- ARB_01734: nonsense-mediated mRNA decay protein Upf3, putative [K14328]
- ARB_04614: hypothetical protein [K14284]
- ARB_01808: hypothetical protein [K12812; EC 5.6.2.7]
- ARB_00527: hypothetical protein [K13171]
- ARB_07896: hypothetical protein [K14294]
- ARB_03584: hypothetical protein [K12878]
- ARB_03987: hypothetical protein [K12879]
- ARB_01399: hypothetical protein [K13174]
- ARB_00436: hypothetical protein [K12880]

This pathway is Nucleocytoplasmic transport - Trichophyton benhamiae.
KEGG pathway abe03013
Class: Genetic Information Processing > Translation
